Organism: Fusobacterium gonidiaformans 3-1-5R. Proteins placed by automatic annotation (unreviewed entries).

Sub-pathway: 2-hydroxy-3-oxobutyl phosphate from D-ribulose 5-phosphate
Step 1 of 1: 3,4-dihydroxy-2-butanone-4-phosphate synthase (EC 4.1.99.12); GTP cyclohydrolase II (EC 3.5.4.25). Genes: ribBA (FSBG_01723, E5BIA3)
  D-ribulose 5-phosphate = (2S)-2-hydroxy-3-oxobutyl phosphate + formate + H(+) [RHEA:18457]
  GTP + 4 H2O = 2,5-diamino-6-hydroxy-4-(5-phosphoribosylamino)-pyrimidine + formate + 2 phosphate + 3 H(+) [RHEA:23704]

Sub-pathway: 5-amino-6-(D-ribitylamino)uracil from GTP
Step 2 of 4: diaminohydroxyphosphoribosylaminopyrimidine deaminase (EC 3.5.4.26); 5-amino-6-(5-phosphoribosylamino)uracil reductase (EC 1.1.1.193). Genes: ribD (FSBG_01721, E5BIA1)
  2,5-diamino-6-hydroxy-4-(5-phosphoribosylamino)-pyrimidine + H2O + H(+) = 5-amino-6-(5-phospho-D-ribosylamino)uracil + NH4(+) [RHEA:21868]
  5-amino-6-(5-phospho-D-ribitylamino)uracil + NADP(+) = 5-amino-6-(5-phospho-D-ribosylamino)uracil + NADPH + H(+) [RHEA:17845]

Sub-pathway: riboflavin from 2-hydroxy-3-oxobutyl phosphate and 5-amino-6-(D-ribitylamino)uracil
Step 1 of 2: 6,7-dimethyl-8-ribityllumazine synthase (EC 2.5.1.78). Genes: ribH (FSBG_01720, E5BIA0)
  (2S)-2-hydroxy-3-oxobutyl phosphate + 5-amino-6-(D-ribitylamino)uracil = 6,7-dimethyl-8-(1-D-ribityl)lumazine + phosphate + 2 H2O + H(+) [RHEA:26152]

Pathway: riboflavin biosynthesis (cofactor biosynthesis) in Fusobacterium gonidiaformans 3-1-5R.
